DUMP biosynthesis in Flagellimonas maritima

Class: Pyrimidine metabolism. Proteins placed by automatic annotation (unreviewed entries).

Sub-pathway: dUMP from dCTP (dUTP route)
Step 2 of 2: dUTP diphosphatase (EC 3.6.1.23). Genes: dut (HME9304_01587, A0A2Z4LSM3)
  dUTP + H2O = dUMP + diphosphate + H(+) [RHEA:10248]
